Bile acid biosynthesis in Uria aalge

Class: Lipid metabolism. Proteins placed by automatic annotation (unreviewed entries).

Other members. Genes: Cyp7a1 (URIAAL_R07868, A0A7L3TLL9)
